S-adenosylmethioninamine biosynthesis in Planococcus massiliensis

Class: Amine and polyamine biosynthesis. Proteins placed by automatic annotation (unreviewed entries).

Sub-pathway: S-adenosylmethioninamine from S-adenosyl-L-methionine
Step 1 of 1: adenosylmethionine decarboxylase (EC 4.1.1.50). Genes: speH (BN1080_02160, A0A098EPH5)
  S-adenosyl-L-methionine + H(+) = S-adenosyl 3-(methylsulfanyl)propylamine + CO2 [RHEA:15981]
